Organism: Cysteiniphilum QT6929, genome GCF_030035755.1 (Gammaproteobacteria); 8 of 9 orthologous groups of one pathway present.

- UbiC, Chorismate lyase (COG3161; EC 4.1.3.40): NYP54_RS00350 (WP_283156661.1, 174 aa)
- UbiA, 4-hydroxybenzoate polyprenyltransferase (COG0382; EC 2.5.1.39): NYP54_RS00345 (WP_283156660.1, 277 aa)
- UbiD, 3-polyprenyl-4-hydroxybenzoate decarboxylase catalytic subunit (COG0043; EC 4.1.1.98): NYP54_RS02795 (WP_283157511.1, 495 aa)
- UbiX, 3-polyprenyl-4-hydroxybenzoate decarboxylase partner subunit (COG0163; EC 2.5.1.129): NYP54_RS02805 (WP_224728227.1, 196 aa)
- UbiH, 2-polyprenyl-6-methoxyphenol hydroxylase (COG0654; EC 1.14.13.240): NYP54_RS05730 (WP_283155728.1, 398 aa), NYP54_RS10960 (WP_283156534.1, 421 aa), NYP54_RS10965 (WP_283156535.1, 390 aa)
- AarF, Probable protein kinase of UbiI (COG0661): NYP54_RS04800 (WP_283157393.1, 766 aa), NYP54_RS07760 (WP_283156034.1, 554 aa)
- UbiG, 2-polyprenyl-6-hydroxyphenol methylase (COG2227; EC 2.1.1.222): NYP54_RS06345 (WP_283155799.1, 232 aa), NYP54_RS07080 (WP_283155917.1, 251 aa)
- COQ7, Demethoxyubiquinone hydroxylase (COG2941; EC 1.14.99.60): NYP54_RS09230 (WP_283156262.1, 214 aa)
Not found in this genome: COQ4 (COG5031)

Pathway or system: Ubiquinone biosynthesis.
